L-proline degradation into L-glutamate in Bubo bubo

Class: Amino-acid degradation. Proteins placed by automatic annotation (unreviewed entries).

Sub-pathway: L-glutamate from L-proline
Step 2 of 2: L-glutamate gamma-semialdehyde dehydrogenase (EC 1.2.1.88). Genes: ENSBOBG00000006000.1 (A0A8C0EUP0)
  L-glutamate 5-semialdehyde + NAD(+) + H2O = L-glutamate + NADH + 2 H(+) [RHEA:30235]
